Organism: Camellia sinensis var. sinensis. Proteins placed by automatic annotation (unreviewed entries).

Sub-pathway: sucrose from D-fructose 6-phosphate and UDP-alpha-D-glucose
Step 1 of 2: sucrose-phosphate synthase (EC 2.4.1.14). Genes: TEA_011515 (A0A4S4E7H3)
  beta-D-fructose 6-phosphate + UDP-alpha-D-glucose = sucrose 6(F)-phosphate + UDP + H(+) [RHEA:22172]
Step 2 of 2: sucrose-phosphate phosphatase (EC 3.1.3.24). Genes: TEA_000995 (A0A4S4EUN2)
  sucrose 6(F)-phosphate + H2O = sucrose + phosphate [RHEA:19289]

Pathway: sucrose biosynthesis (glycan biosynthesis) in Camellia sinensis var. sinensis.
